Organism: Canis lupus familiaris

Receptors in cell-cell communication lists:
- ADGRB1: listed by ConnectomeDB2025; inferred from the human pair; PMID 30477585, 34758294
- ADGRB3: listed by ConnectomeDB2025; inferred from the human pair; PMID 34758294

Ligand: RTN4RL2